Organism: Bacillus subtilis 168
Source: BsubCyc 2.6
This pathway was predicted computationally in this organism.

Reactions in order:
1. H+ + H2O + adenine => ammonium + hypoxanthine (EC 3.5.4.2)
   enzyme: adenine deaminase, encoded by adeC (BSU14520); cofactors: Mn2+; evidence: experimental, PMID 21998098
2. 5-phospho-α-D-ribose 1-diphosphate + adenine => AMP + diphosphate (EC 2.4.2.7)
   enzyme: adenine phosphoribosyltransferase, encoded by apt (BSU27610)
3. 5-phospho-α-D-ribose 1-diphosphate + hypoxanthine => diphosphate + IMP (EC 2.4.2.8)
   enzyme: hypoxanthine-guanine phosphoribosyltransferase, encoded by hprT (BSU00680)
   follows step 1

Genes (3): adeC, apt, hprT

Pathway name: adenine and adenosine salvage IV

Identifier: PWY-6610
Synonyms: adenosine nucleotides salvage IV
Pathway class: Adenine and Adenosine Salvage
Linked pathways: IMP -> superpathway of guanosine nucleotides de novo biosynthesis II -> superpathway of adenosine nucleotides de novo biosynthesis II
Key reactions: ADENINE-DEAMINASE-RXN
Evidence: computational
